# RNA processing > RNA surveillance > mRNA deadenylation-dependent decay > mRNA deadenylation > CCR4-NOT complex > component NOT2

Organism: Panicum hallii
Source: MapMan bin assignment (PLAZA 5.0)

Genes assigned to this bin (2):
- Pahal.3G236300
- Pahal.1G422600

Identifier: 16.4.2.1.2.4
Parent bin: RNA processing > RNA surveillance > mRNA deadenylation-dependent decay > mRNA deadenylation > CCR4-NOT complex
